Organism: Medicago truncatula
Source: MtruncatulaCyc table of 20230103 (computationally predicted pathway/genome database)

Reactions in order:
1. 4-aminobutanoate + pyruvate <=> succinate semialdehyde + L-alanine (EC 2.6.1.96)
   enzyme: gamma aminobutyrate transaminase, encoded by MtrunA17_Chr4g0038831
2. H+ + NADPH + succinate semialdehyde => NADP+ + 4-hydroxybutanoate (EC 1.1.1)
   enzyme: succinate semialdehyde reductase (NADPH), encoded by MtrunA17_Chr8g0347681, MtrunA17_Chr8g0385221
3. succinate semialdehyde + H2O + NAD+ => succinate + NADH + 2 H+ (EC 1.2.1.24)
   enzyme: succinate semialdehyde dehydrogenase (NAD+), encoded by MtrunA17_Chr2g0310091
   follows step 1

Genes (4): MtrunA17_Chr4g0038831, MtrunA17_Chr8g0347681, MtrunA17_Chr8g0385221, MtrunA17_Chr2g0310091

Pathway name: 4-aminobutanoate degradation IV

Identifier: PWY-6473
Synonyms: GABA metabolism during fruit ripening; 4-aminobutyrate degradation IV; 4-aminobutanoic acid degradation IV
Pathway class: 4-Aminobutanoate Degradation
Evidence in the reference record: computational

Summary (from the reference record of this pathway):
General background: 4-aminobutyrate (syn. γ-aminobutyrate - GABA), a non-protein amino acid represents an important component of the free amino acid pool in plants [PMID 10529826]. It has been demonstrated that GABA is involved in many physiological incidents in plants such as stress protection, contribution to C:N balance, regulation of cytosolic pH, defense against pathogens, and a role of osmoregulation in the cell (for comprehensive review see [PMID 15003233]. In addition a new role has been attributed to GABA, the role of a signaling compound involved in plant glutamate regulation [PMID 14624837] [PMID 15003233]. About the pathway: The degradation of γ:-aminobutyrate (also referred to as GABA shunt) comprises basically three enzymatic steps, a decarboyxlation step from glutamate (compare L-glutamate degradation IV), a transamination step that converts GABA into succinic semialdehyde followed by a dehydrogenase that forms succinate. Succinate than may enter the TCA cycle II (plants and fungi) which is a central component of carbohydrate metabolism. The following enzyme, succinic semialdehyde dehydrogenase (SSADH) can catalyze the turnover of the semialdehyde to succinate either using NAD or NADP as cofactors. So far only the NAD-dependent succinic semialdehyde dehydrogenase has been identified and characterized in <Arabidopsis thaliana [PMID 12740438] [PMID 10517851]. Arabiodpsis mutants deficient in SSADH are characterized by the accumulation of reactive oxygen intermediates (ROI) that causes necrotic lesions and dwarfism. Moreover these plants accumulate γ-hydroxybutyrate a side product which may be the reason for observed aberrant phenotypes indicating a possible relationship between GABA shunt and the occurrence of ROI [PMID 15642352]. About This Pathway 4-aminobutanoate is a neurotransmitter inhibitor and is known to lower the blood pressure in humans [PMID 12627188]. The foods containing 4-aminobutanoate or GABA receives a lot of attention due to their known human health benefits. Wheat germ, wine and chocolate are some of the food products containing 4-aminobutanoate. Several plants synthesize GABA under stress conditions such as anaerobic conditions, low pH, low or high temperatures, darkness, and mechanical manipulation. GABA in plants provides protection against oxidative stress, and is also involved in pollen growth and development. Solanum lycopersicum plants have relatively higher levels of GABA [PMID 17955994], the molecular mechanism underlying GABA accumulation and catabolism is only now being revealed with several enzymes in this pathways being cloned and characterized [PMID 18713763]. It is currently assumed that the main GABA transaminase in plants utilizes pyruvate rather than 2-ketoglutarate. In Arabidopsis thaliana, only the AT3G22200-LER gene, which encodes a pyruvate-dependent transminase (GABA-TP), have been isolated. In an in vitro study, recombinant Arabidopsis GABA-TP used pyruvate and glyoxylate but not 2;-ketoglutarate as an amine acceptor. The GABA contents in flowers of an Arabidopsis GABA-TP-disrupted mutant were 100-fold higher than those measured in wild-type plants [PMID 12859897]. Transaminase activity has also been studied in soybean seeds, rice roots, tobacco leaves, radish mature leaves, tomato leaves and potato tubers, and in all of these cases, pyruvate-dependent activities were 1.2-19 times higher than 2-ketoglutarate-dependent activities [PMID 16658005, 16663565]. The dehydrogenases studied from plants so far appear to prefer NAD [PMID 18713763].
